Organism: Neisseria lactamica. Proteins placed by automatic annotation (unreviewed entries).

Sub-pathway: N(2)-acetyl-L-ornithine from L-glutamate
Step 1 of 4: amino-acid N-acetyltransferase (EC 2.3.1.1). Genes: argA (NCTC10616_00044, A0A378VHC7)
  L-glutamate + acetyl-CoA = N-acetyl-L-glutamate + CoA + H(+) [RHEA:24292]
Step 1 of 4: amino-acid N-acetyltransferase (EC 2.3.1.1); glutamate N-acetyltransferase (EC 2.3.1.35). Genes: argJ (NCTC10616_01937, A0A378VN38)
  L-glutamate + acetyl-CoA = N-acetyl-L-glutamate + CoA + H(+) [RHEA:24292]
  N(2)-acetyl-L-ornithine + L-glutamate = N-acetyl-L-glutamate + L-ornithine [RHEA:15349]
Step 2 of 4: acetylglutamate kinase (EC 2.7.2.8). Genes: argB (NCTC10616_00647, A0A378VL66)
  N-acetyl-L-glutamate + ATP = N-acetyl-L-glutamyl 5-phosphate + ADP [RHEA:14629]
Step 3 of 4: N-acetyl-gamma-glutamyl-phosphate reductase (EC 1.2.1.38). Genes: argC (NCTC10616_00136, A0A378VJM9)
  N-acetyl-L-glutamate 5-semialdehyde + phosphate + NADP(+) = N-acetyl-L-glutamyl 5-phosphate + NADPH + H(+) [RHEA:21588]
Step 4 of 4: acetylornithine transaminase (EC 2.6.1.11). Genes: argD (NCTC10616_00932, A0A378VGY2)
  N(2)-acetyl-L-ornithine + 2-oxoglutarate = N-acetyl-L-glutamate 5-semialdehyde + L-glutamate [RHEA:18049]

Sub-pathway: carbamoyl phosphate from bicarbonate
Step 1 of 1: carbamoyl-phosphate synthase (glutamine-hydrolyzing) (EC 6.3.5.5). Genes: carA (NCTC10616_00069, A0A378VJM8)
  hydrogencarbonate + L-glutamine + 2 ATP + H2O = carbamoyl phosphate + L-glutamate + 2 ADP + phosphate + 2 H(+) [RHEA:18633]
  L-glutamine + H2O = L-glutamate + NH4(+) [RHEA:15889]
Step 1 of 1: carbamoyl-phosphate synthase (glutamine-hydrolyzing) (EC 6.3.5.5); carbamoyl-phosphate synthase (ammonia) (EC 6.3.4.16). Genes: carB (NCTC10616_00064, A0A378VHF4)
  hydrogencarbonate + L-glutamine + 2 ATP + H2O = carbamoyl phosphate + L-glutamate + 2 ADP + phosphate + 2 H(+) [RHEA:18633]
  hydrogencarbonate + NH4(+) + 2 ATP = carbamoyl phosphate + 2 ADP + phosphate + 2 H(+) [RHEA:18029]

Sub-pathway: L-arginine from L-ornithine and carbamoyl phosphate
Step 1 of 3: ornithine carbamoyltransferase (EC 2.1.3.3). Genes: arcB (NCTC10616_01121, A0A1V0DVW4)
  carbamoyl phosphate + L-ornithine = L-citrulline + phosphate + H(+) [RHEA:19513]
Step 2 of 3: argininosuccinate synthase (EC 6.3.4.5). Genes: argG (NCTC10616_01851, A0A378VPF6)
  L-citrulline + L-aspartate + ATP = 2-(N(omega)-L-arginino)succinate + AMP + diphosphate + H(+) [RHEA:10932]
Step 3 of 3: argininosuccinate lyase (EC 4.3.2.1). Genes: argH (NCTC10616_00297, A0A378VIH1)
  2-(N(omega)-L-arginino)succinate = fumarate + L-arginine [RHEA:24020]

Pathway: L-arginine biosynthesis (amino-acid biosynthesis) in Neisseria lactamica.
